Tyrosine metabolism - Xiphophorus couchianus (Monterrey platyfish)
KEGG pathway xco00350
Organism: Xiphophorus couchianus (Monterrey platyfish) (Eukaryotes > Animals > Fishes > other Teleostei)
Projected from a reference pathway through KEGG orthologs, so not all of it need apply to this organism.
Class: Metabolism > Amino acid metabolism

## Tyrosine degradation, tyrosine => homogentisate (module M00044, complete in this genome)
1. L-Tyrosine => 3-(4-Hydroxyphenyl)pyruvate. L-Tyrosine + 2-Oxoglutarate <=> 3-(4-Hydroxyphenyl)pyruvate + L-Glutamate (R00734, EC 2.6.1.1, 2.6.1.5). Catalysed by tyrosine aminotransferase: tat (114137377); aspartate aminotransferase, cytoplasmic: got1 (114138323), 114145092; aspartate aminotransferase, mitochondrial: got2b (114142725). Alternatively: L-Tyrosine + H2O + Oxygen <=> 3-(4-Hydroxyphenyl)pyruvate + Ammonia + Hydrogen peroxide (R00729, EC 1.4.3.2). Catalysed by L-amino-acid oxidase: il4i1 (114149637), 114156799, 114156839, 114157965.
2. 3-(4-Hydroxyphenyl)pyruvate => Homogentisate. 3-(4-Hydroxyphenyl)pyruvate + Oxygen <=> Homogentisate + CO2 (R02521, EC 1.13.11.27). Catalysed by 4-hydroxyphenylpyruvate dioxygenase: hpda (114152871), 114154464.
3. Homogentisate => 4-Maleylacetoacetate. Homogentisate + Oxygen <=> 4-Maleylacetoacetate (R02519, EC 1.13.11.5). Catalysed by homogentisate 1,2-dioxygenase: hgd (114136778).
4. 4-Maleylacetoacetate <=> 4-Fumarylacetoacetate (R03181, EC 5.2.1.2). Catalysed by maleylacetoacetate isomerase: gstz1 (114134773).
5. 4-Fumarylacetoacetate => Acetoacetate + Fumarate. Acetoacetate + Fumarate <=> 4-Fumarylacetoacetate + H2O (R01364, EC 3.7.1.2). Catalysed by fumarylacetoacetase: fah (114143115).

## Catecholamine biosynthesis, tyrosine => dopamine => noradrenaline => adrenaline (module M00042, complete in this genome)
1. L-Tyrosine => 3,4-Dihydroxy-L-phenylalanine. L-Tyrosine + Oxygen <=> 3,4-Dihydroxy-L-phenylalanine + H2O (R00731, EC 1.14.18.1). Catalysed by tyrosinase: 114153091, tyr (114161843). Alternatively: Tetrahydrobiopterin + L-Tyrosine + Oxygen <=> 3,4-Dihydroxy-L-phenylalanine + Dihydrobiopterin + H2O (R01815, EC 1.14.16.2). Catalysed by tyrosine 3-monooxygenase: th (114150851), th2 (114160620).
2. 3,4-Dihydroxy-L-phenylalanine => Dopamine. 3,4-Dihydroxy-L-phenylalanine <=> Dopamine + CO2 (R02080, EC 4.1.1.28). Catalysed by aromatic-L-amino-acid/L-tryptophan decarboxylase: ddc (114142376).
3. Dopamine => L-Noradrenaline. Dopamine + 2 Ascorbate + Oxygen <=> L-Noradrenaline + 2 Monodehydroascorbate + H2O (R02535, EC 1.14.17.1). Catalysed by dopamine beta-monooxygenase: dbh (114149436).
4. L-Noradrenaline => L-Adrenaline. S-Adenosyl-L-methionine + L-Noradrenaline <=> S-Adenosyl-L-homocysteine + L-Adrenaline (R02533, EC 2.1.1.28). Catalysed by phenylethanolamine N-methyltransferase: pnmt (114151774).

## Thyroid hormone biosynthesis, tyrosine => triiodothyronine/thyroxine (module M00043, complete in this genome)
1. L-Tyrosine => 3-Iodo-L-tyrosine. Hydroiodic acid + 3-Iodo-L-tyrosine <=> Iodine + L-Tyrosine (R03539, EC 1.11.1.8). Catalysed by thyroid peroxidase: tpo (114134369), epx (114151183).
2. 3-Iodo-L-tyrosine => 3,5-Diiodo-L-tyrosine. Hydroiodic acid + 3,5-Diiodo-L-tyrosine <=> 3-Iodo-L-tyrosine + Iodine (R03973, EC 1.11.1.8). Catalysed by thyroid peroxidase: tpo, epx.
3. 3,5-Diiodo-L-tyrosine => Triiodothyronine. 3-Iodo-L-tyrosine + 3,5-Diiodo-L-tyrosine + Hydrogen peroxide <=> Triiodothyronine + Dehydroalanine + 2 H2O (R03953, EC 1.11.1.8). Catalysed by thyroid peroxidase: tpo, epx.
4. From the product of step 2: 3,5-Diiodo-L-tyrosine => Thyroxine. 2 3,5-Diiodo-L-tyrosine + Hydrogen peroxide <=> Thyroxine + Dehydroalanine + 2 H2O (R03208, EC 1.11.1.8). Catalysed by thyroid peroxidase: tpo, epx.

## Further reactions
  3,4-Dihydroxyphenylacetaldehyde => 3,4-Dihydroxyphenylacetate. 3,4-Dihydroxyphenylacetaldehyde + NAD+ + H2O <=> 3,4-Dihydroxyphenylacetate + NADH + H+ (R03300, EC 1.2.1.5). Catalysed by aldehyde dehydrogenase (NAD(P)+): aldh3b1 (114147611), aldh3b4 (114154452).
  3,4-Dihydroxyphenylacetate => Homovanillate. S-Adenosyl-L-methionine + 3,4-Dihydroxyphenylacetate <=> S-Adenosyl-L-homocysteine + Homovanillate (R03304, EC 2.1.1.6). Catalysed by catechol O-methyltransferase: comtb (114135392), tomt (114162011).
  3,4-Dihydroxyphenylacetaldehyde => 3,4-Dihydroxyphenylacetate. 3,4-Dihydroxyphenylacetaldehyde + NADP+ + H2O <=> 3,4-Dihydroxyphenylacetate + NADPH + H+ (R03302, EC 1.2.1.5). Catalysed by aldehyde dehydrogenase (NAD(P)+): aldh3b1, aldh3b4.
  L-Dopachrome <=> 5,6-Dihydroxyindole-2-carboxylate (R03673, EC 5.3.3.12). Catalysed by dopachrome tautomerase: dct (114148268).
  5,6-Dihydroxyindole-2-carboxylate => 5,6-Indolequinone-2-carboxylic acid. 2 5,6-Dihydroxyindole-2-carboxylate + Oxygen <=> 2 5,6-Indolequinone-2-carboxylic acid + 2 H2O (R08965, EC 1.14.18.-). Catalysed by tyrosinase-related protein 1: tyrp1b (114145089), tyrp1 (114157693).
  5,6-Dihydroxyindole => Indole-5,6-quinone. 2 5,6-Dihydroxyindole + Oxygen <=> 2 Indole-5,6-quinone + 2 H2O (R04884, EC 1.14.18.1). Catalysed by tyrosinase: 114153091, tyr.
  L-Tyrosine => Tyramine. L-Tyrosine <=> Tyramine + CO2 (R00736, EC 4.1.1.28). Catalysed by aromatic-L-amino-acid/L-tryptophan decarboxylase: ddc.
  Tyramine => 4-Hydroxyphenylacetaldehyde. Tyramine + H2O + Oxygen <=> 4-Hydroxyphenylacetaldehyde + Ammonia + Hydrogen peroxide (R02382, EC 1.4.3.21, 1.4.3.4). Catalysed by monoamine oxidase: maoa (114147909), 114149499; primary-amine oxidase: aoc2 (114148166).
  4-Hydroxyphenylacetaldehyde <=> 4-Hydroxyphenylacetate. 4-Hydroxyphenylacetaldehyde + NAD+ + H2O <=> 4-Hydroxyphenylacetate + NADH + H+ (R02695, EC 1.2.1.5). Catalysed by aldehyde dehydrogenase (NAD(P)+): aldh3b1, aldh3b4.
  3-Fumarylpyruvate => Pyruvate + Fumarate. 3-Fumarylpyruvate + H2O <=> Fumarate + Pyruvate (R01085, EC 3.7.1.5). Catalysed by acylpyruvate hydrolase: fahd1 (114160327).
  Gentisate aldehyde => 2,5-Dihydroxybenzoate. 2,5-Dihydroxybenzoate + Hydrogen peroxide <=> Gentisate aldehyde + Oxygen + H2O (R02657, EC 1.2.3.1). Catalysed by aldehyde oxidase: aox6 (114140277).
  4-Hydroxyphenylacetaldehyde <=> 4-Hydroxyphenylacetate. 4-Hydroxyphenylacetaldehyde + NADP+ + H2O <=> 4-Hydroxyphenylacetate + NADPH + H+ (R02697, EC 1.2.1.5). Catalysed by aldehyde dehydrogenase (NAD(P)+): aldh3b1, aldh3b4.
  L-Tyrosine => Dopaquinone. 3,4-Dihydroxy-L-phenylalanine + L-Tyrosine + Oxygen <=> Dopaquinone + 3,4-Dihydroxy-L-phenylalanine + H2O (R02078, EC 1.14.18.1). Catalysed by tyrosinase: 114153091, tyr.
  3-(4-Hydroxyphenyl)pyruvate <=> 2-Hydroxy-3-(4-hydroxyphenyl)propenoate (R03342, EC 5.3.2.1). Catalysed by phenylpyruvate tautomerase: mif (114138982).
  Dopamine => 3,4-Dihydroxyphenylacetaldehyde. Dopamine + H2O + Oxygen <=> 3,4-Dihydroxyphenylacetaldehyde + Ammonia + Hydrogen peroxide (R04300, EC 1.4.3.21, 1.4.3.4). Catalysed by monoamine oxidase: maoa, 114149499; primary-amine oxidase: aoc2.
  Dopamine => 3-Methoxytyramine. S-Adenosyl-L-methionine + Dopamine <=> S-Adenosyl-L-homocysteine + 3-Methoxytyramine (R04301, EC 2.1.1.6). Catalysed by catechol O-methyltransferase: comtb, tomt.
  3-Methoxytyramine => 3-Methoxy-4-hydroxyphenylacetaldehyde. 3-Methoxytyramine + H2O + Oxygen <=> 3-Methoxy-4-hydroxyphenylacetaldehyde + Hydrogen peroxide + Ammonia (R04890, EC 1.4.3.4). Catalysed by monoamine oxidase: maoa, 114149499.
  3-Methoxy-4-hydroxyphenylacetaldehyde => Homovanillate. 3-Methoxy-4-hydroxyphenylacetaldehyde + NAD+ + H2O <=> Homovanillate + NADH + H+ (R04888, EC 1.2.1.5). Catalysed by aldehyde dehydrogenase (NAD(P)+): aldh3b1, aldh3b4.
  3-Methoxy-4-hydroxyphenylacetaldehyde => Homovanillate. 3-Methoxy-4-hydroxyphenylacetaldehyde + NADP+ + H2O <=> Homovanillate + NADPH + H+ (R04889, EC 1.2.1.5). Catalysed by aldehyde dehydrogenase (NAD(P)+): aldh3b1, aldh3b4.
  L-Noradrenaline => 3,4-Dihydroxymandelaldehyde. L-Noradrenaline + H2O + Oxygen <=> 3,4-Dihydroxymandelaldehyde + Ammonia + Hydrogen peroxide (R02532, EC 1.4.3.4). Catalysed by monoamine oxidase: maoa, 114149499.
  3,4-Dihydroxymandelaldehyde <=> 3,4-Dihydroxymandelate. 3,4-Dihydroxymandelaldehyde + NAD+ + H2O <=> 3,4-Dihydroxymandelate + NADH + H+ (R04882, EC 1.2.1.5). Catalysed by aldehyde dehydrogenase (NAD(P)+): aldh3b1, aldh3b4.
  3,4-Dihydroxymandelate <=> 3-Methoxy-4-hydroxymandelate. S-Adenosyl-L-methionine + 3,4-Dihydroxymandelate <=> S-Adenosyl-L-homocysteine + 3-Methoxy-4-hydroxymandelate (R04887, EC 2.1.1.6). Catalysed by catechol O-methyltransferase: comtb, tomt.
  3,4-Dihydroxymandelaldehyde <=> 3,4-Dihydroxymandelate. 3,4-Dihydroxymandelaldehyde + NADP+ + H2O <=> 3,4-Dihydroxymandelate + NADPH + H+ (R04883, EC 1.2.1.5). Catalysed by aldehyde dehydrogenase (NAD(P)+): aldh3b1, aldh3b4.
  L-Noradrenaline => L-Normetanephrine. S-Adenosyl-L-methionine + L-Noradrenaline <=> S-Adenosyl-L-homocysteine + L-Normetanephrine (R02534, EC 2.1.1.6). Catalysed by catechol O-methyltransferase: comtb, tomt.
  L-Normetanephrine => 3-Methoxy-4-hydroxyphenylglycolaldehyde. L-Normetanephrine + H2O + Oxygen <=> 3-Methoxy-4-hydroxyphenylglycolaldehyde + Ammonia + Hydrogen peroxide (R04893, EC 1.4.3.4). Catalysed by monoamine oxidase: maoa, 114149499.
  3-Methoxy-4-hydroxyphenylglycolaldehyde => 3-Methoxy-4-hydroxymandelate. 3-Methoxy-4-hydroxyphenylglycolaldehyde + NAD+ + H2O <=> 3-Methoxy-4-hydroxymandelate + NADH + H+ (R04891, EC 1.2.1.5). Catalysed by aldehyde dehydrogenase (NAD(P)+): aldh3b1, aldh3b4.
  3-Methoxy-4-hydroxyphenylglycolaldehyde => 3-Methoxy-4-hydroxymandelate. 3-Methoxy-4-hydroxyphenylglycolaldehyde + NADP+ + H2O <=> 3-Methoxy-4-hydroxymandelate + NADPH + H+ (R04892, EC 1.2.1.5). Catalysed by aldehyde dehydrogenase (NAD(P)+): aldh3b1, aldh3b4.
  L-Adrenaline => 3,4-Dihydroxymandelaldehyde. L-Adrenaline + H2O + Oxygen <=> 3,4-Dihydroxymandelaldehyde + Methylamine + Hydrogen peroxide (R02919, EC 1.4.3.4). Catalysed by monoamine oxidase: maoa, 114149499.
  L-Adrenaline => L-Metanephrine. S-Adenosyl-L-methionine + L-Adrenaline <=> S-Adenosyl-L-homocysteine + L-Metanephrine (R02920, EC 2.1.1.6). Catalysed by catechol O-methyltransferase: comtb, tomt.
  L-Metanephrine => 3-Methoxy-4-hydroxyphenylglycolaldehyde. L-Metanephrine + H2O + Oxygen <=> 3-Methoxy-4-hydroxyphenylglycolaldehyde + Hydrogen peroxide + Methylamine (R04894, EC 1.4.3.4). Catalysed by monoamine oxidase: maoa, 114149499.
  3,4-Dihydroxyphenylethyleneglycol <=> 3,4-Dihydroxymandelaldehyde. 3,4-Dihydroxyphenylethyleneglycol + NAD+ <=> 3,4-Dihydroxymandelaldehyde + NADH + H+ (R04880, EC 1.1.1.1). Catalysed by S-(hydroxymethyl)glutathione dehydrogenase / alcohol dehydrogenase: 114134194, 114134196, 114134198, 114139137, 114139138.
  3,4-Dihydroxyphenylethyleneglycol => 3-Methoxy-4-hydroxyphenylethyleneglycol. S-Adenosyl-L-methionine + 3,4-Dihydroxyphenylethyleneglycol <=> S-Adenosyl-L-homocysteine + 3-Methoxy-4-hydroxyphenylethyleneglycol (R04881, EC 2.1.1.6). Catalysed by catechol O-methyltransferase: comtb, tomt.

## Modules complete in this genome
  Thyroid hormone biosynthesis, tyrosine => triiodothyronine/thyroxine (M00043)
  Catecholamine biosynthesis, tyrosine => dopamine => noradrenaline => adrenaline (M00042)
  Tyrosine degradation, tyrosine => homogentisate (M00044)
